Lipoic acid metabolism - Bacillus velezensis YAU B9601-Y2
KEGG pathway bqy00785
Organism: Bacillus velezensis YAU B9601-Y2 (Prokaryotes > Bacteria > Bacilli > Bacillus)
Projected from a reference pathway through KEGG orthologs, so not all of it need apply to this organism.
Class: Metabolism > Metabolism of cofactors and vitamins

## Pyruvate oxidation, pyruvate => acetyl-CoA (module M00307, complete in this genome)
1. Pyruvate + Thiamin diphosphate => 2-(alpha-Hydroxyethyl)thiamine diphosphate. Pyruvate + Thiamin diphosphate <=> 2-(alpha-Hydroxyethyl)thiamine diphosphate + CO2 (R00014, EC 1.2.4.1). Catalysed by pyruvate dehydrogenase E1 component subunit alpha: pdhA (MUS_1553); pyruvate dehydrogenase E1 component subunit beta: pdhB (MUS_1554).
2. 2-(alpha-Hydroxyethyl)thiamine diphosphate + Enzyme N6-(lipoyl)lysine <=> [Dihydrolipoyllysine-residue acetyltransferase] S-acetyldihydrolipoyllysine + Thiamin diphosphate (R03270, EC 1.2.4.1). Catalysed by pyruvate dehydrogenase E1 component subunit alpha: pdhA; pyruvate dehydrogenase E1 component subunit beta: pdhB.
3. [Dihydrolipoyllysine-residue acetyltransferase] S-acetyldihydrolipoyllysine => Acetyl-CoA + Enzyme N6-(dihydrolipoyl)lysine. Acetyl-CoA + Enzyme N6-(dihydrolipoyl)lysine <=> CoA + [Dihydrolipoyllysine-residue acetyltransferase] S-acetyldihydrolipoyllysine (R02569, EC 2.3.1.12). Catalysed by pyruvate dehydrogenase E2 component (dihydrolipoyllysine-residue acetyltransferase): acoC (MUS_0837), pdhC (MUS_1555).
  Alternative to steps 1-3: Pyruvate => Acetyl-CoA. Pyruvate + CoA + NAD+ <=> Acetyl-CoA + CO2 + NADH + H+ (R00209, EC 1.2.1.104). Catalysed by pyruvate dehydrogenase E1 component subunit alpha: pdhA; pyruvate dehydrogenase E1 component subunit beta: pdhB; dihydrolipoyl dehydrogenase: acoL (MUS_0838), pdhD (MUS_1556), bfmBC (MUS_2696); pyruvate dehydrogenase E2 component (dihydrolipoyllysine-residue acetyltransferase): acoC, pdhC.
4. Enzyme N6-(dihydrolipoyl)lysine <=> Enzyme N6-(lipoyl)lysine. Enzyme N6-(dihydrolipoyl)lysine + NAD+ <=> Enzyme N6-(lipoyl)lysine + NADH + H+ (R07618, EC 1.8.1.4). Catalysed by dihydrolipoyl dehydrogenase: acoL, pdhD, bfmBC.

## Glycine cleavage system (module M00621, complete in this genome)
1. Glycine + Lipoylprotein <=> [Protein]-S8-aminomethyldihydrolipoyllysine + CO2 (R03425, EC 1.4.4.2). Catalysed by glycine cleavage system P protein (glycine dehydrogenase) subunit 1: gcvPA (MUS_2753); glycine cleavage system P protein (glycine dehydrogenase) subunit 2: gcvPB (MUS_2752).
2. [Protein]-S8-aminomethyldihydrolipoyllysine + Tetrahydrofolate <=> Dihydrolipoylprotein + 5,10-Methylenetetrahydrofolate + Ammonia (R04125, EC 2.1.2.10). Catalysed by glycine cleavage system T protein (aminomethyltransferase): gcvT (MUS_2754).
3. Dihydrolipoylprotein <=> Lipoylprotein. Dihydrolipoylprotein + NAD+ <=> Lipoylprotein + NADH + H+ (R03815, EC 1.8.1.4). Catalysed by dihydrolipoyl dehydrogenase: acoL, pdhD, bfmBC.
4. From the substrate of step 2: Glycine + Tetrahydrofolate => Ammonia + 5,10-Methylenetetrahydrofolate. Glycine + Tetrahydrofolate + NAD+ <=> 5,10-Methylenetetrahydrofolate + Ammonia + CO2 + NADH + H+ (R01221, EC 1.4.1.27). Catalysed by glycine cleavage system P protein (glycine dehydrogenase) subunit 1: gcvPA; glycine cleavage system P protein (glycine dehydrogenase) subunit 2: gcvPB; dihydrolipoyl dehydrogenase: acoL, pdhD, bfmBC; glycine cleavage system T protein (aminomethyltransferase): gcvT; glycine cleavage system H protein: yusH (MUS_3583).

## Lipoic acid biosynthesis, animals and bacteria, octanoyl-ACP => dihydrolipoyl-H => dihydrolipoyl-E2 (module M00883, complete in this genome)
1. Octanoyl-[acp] => [Glycine cleavage system H]-N6-octanoyl-L-lysine. Octanoyl-[acp] + Glycine cleavage system H <=> [Glycine cleavage system H]-N6-octanoyl-L-lysine + Acyl-carrier protein (R12428, EC 2.3.1.181). Catalysed by lipoyl(octanoyl) transferase: yqhM (MUS_2750).
2. [Glycine cleavage system H]-N6-octanoyl-L-lysine => Dihydrolipoylprotein. [Glycine cleavage system H]-N6-octanoyl-L-lysine + [Fe-S] cluster scaffold protein carrying a [4Fe-4S]2+ cluster + 2 S-Adenosyl-L-methionine + 2 Reduced [2Fe-2S] ferredoxin + 8 H+ <=> Dihydrolipoylprotein + [Fe-S] cluster scaffold protein + 2 Hydrogen sulfide + 4 Fe2+ + 2 L-Methionine + 2 5'-Deoxyadenosine + 2 Oxidized [2Fe-2S] ferredoxin (R12424, EC 2.8.1.8). Catalysed by lipoyl synthase: lipA (MUS_3533).
3. Dihydrolipoylprotein => Enzyme N6-(dihydrolipoyl)lysine. Dihydrolipoylprotein + Lipoyl-carrier protein E2 <=> Glycine cleavage system H + Enzyme N6-(dihydrolipoyl)lysine (R12432, EC 2.3.1.204). Catalysed by lipoyl-[GcvH]:protein N-lipoyltransferase: ywfL (MUS_4141).

## Further reactions
  [Lipoyl-carrier protein E2]-N6-octanoyl-L-lysine => Enzyme N6-(dihydrolipoyl)lysine. [Lipoyl-carrier protein E2]-N6-octanoyl-L-lysine + [Fe-S] cluster scaffold protein carrying a [4Fe-4S]2+ cluster + 2 S-Adenosyl-L-methionine + 2 Reduced [2Fe-2S] ferredoxin + 8 H+ <=> Enzyme N6-(dihydrolipoyl)lysine + [Fe-S] cluster scaffold protein + 2 Hydrogen sulfide + 4 Fe2+ + 2 L-Methionine + 2 5'-Deoxyadenosine + 2 Oxidized [2Fe-2S] ferredoxin (R12423, EC 2.8.1.8). Catalysed by lipoyl synthase: lipA.
  Links Enzyme N6-(dihydrolipoyl)lysine + 2-Methylpropanoyl-CoA and [Dihydrolipoyllysine-residue (2-methylpropanoyl)transferase] S-(2-methylpropanoyl)dihydrolipoyllysine. 2-Methylpropanoyl-CoA + Enzyme N6-(dihydrolipoyl)lysine <=> CoA + [Dihydrolipoyllysine-residue (2-methylpropanoyl)transferase] S-(2-methylpropanoyl)dihydrolipoyllysine (R02662, EC 2.3.1.168). Catalysed by 2-oxoisovalerate dehydrogenase E2 component (dihydrolipoyl transacylase): bkdB (MUS_2693).
  Links Enzyme N6-(dihydrolipoyl)lysine + (S)-2-Methylbutanoyl-CoA and [Dihydrolipoyllysine-residue (2-methylpropanoyl)transferase] S-(2-methylbutanoyl)dihydrolipoyllysine. (S)-2-Methylbutanoyl-CoA + Enzyme N6-(dihydrolipoyl)lysine <=> CoA + [Dihydrolipoyllysine-residue (2-methylpropanoyl)transferase] S-(2-methylbutanoyl)dihydrolipoyllysine (R03174, EC 2.3.1.168). Catalysed by 2-oxoisovalerate dehydrogenase E2 component (dihydrolipoyl transacylase): bkdB.
  Links Enzyme N6-(dihydrolipoyl)lysine + 3-Methylbutanoyl-CoA and [Dihydrolipoyllysine-residue (2-methylpropanoyl)transferase] S-(3-methylbutanoyl)dihydrolipoyllysine. 3-Methylbutanoyl-CoA + Enzyme N6-(dihydrolipoyl)lysine <=> CoA + [Dihydrolipoyllysine-residue (2-methylpropanoyl)transferase] S-(3-methylbutanoyl)dihydrolipoyllysine (R04097, EC 2.3.1.168). Catalysed by 2-oxoisovalerate dehydrogenase E2 component (dihydrolipoyl transacylase): bkdB.
  2-Oxoglutarate + Thiamin diphosphate => 3-Carboxy-1-hydroxypropyl-ThPP. 2-Oxoglutarate + Thiamin diphosphate <=> 3-Carboxy-1-hydroxypropyl-ThPP + CO2 (R00621, EC 1.2.4.2). Catalysed by 2-oxoglutarate dehydrogenase E1 component: odhA (MUS_2287).
  3-Carboxy-1-hydroxypropyl-ThPP + Enzyme N6-(lipoyl)lysine <=> [Dihydrolipoyllysine-residue succinyltransferase] S-succinyldihydrolipoyllysine + Thiamin diphosphate (R03316, EC 1.2.4.2). Catalysed by 2-oxoglutarate dehydrogenase E1 component: odhA.
  Links Thiamin diphosphate + 3-Methyl-2-oxobutanoic acid and 2-Methyl-1-hydroxypropyl-ThPP. 3-Methyl-2-oxobutanoic acid + Thiamin diphosphate <=> 2-Methyl-1-hydroxypropyl-ThPP + CO2 (R07599, EC 1.2.4.4). Catalysed by 2-oxoisovalerate dehydrogenase E1 component subunit alpha: bkdAA (MUS_2695); 2-oxoisovalerate dehydrogenase E1 component subunit beta: bkdAB (MUS_2694).
  Links 2-Methyl-1-hydroxypropyl-ThPP + Enzyme N6-(lipoyl)lysine and Thiamin diphosphate + [Dihydrolipoyllysine-residue (2-methylpropanoyl)transferase] S-(2-methylpropanoyl)dihydrolipoyllysine. 2-Methyl-1-hydroxypropyl-ThPP + Enzyme N6-(lipoyl)lysine <=> [Dihydrolipoyllysine-residue (2-methylpropanoyl)transferase] S-(2-methylpropanoyl)dihydrolipoyllysine + Thiamin diphosphate (R07600, EC 1.2.4.4). Catalysed by 2-oxoisovalerate dehydrogenase E1 component subunit alpha: bkdAA; 2-oxoisovalerate dehydrogenase E1 component subunit beta: bkdAB.
  Links Thiamin diphosphate + 4-Methyl-2-oxopentanoate and 3-Methyl-1-hydroxybutyl-ThPP. 4-Methyl-2-oxopentanoate + Thiamin diphosphate <=> 3-Methyl-1-hydroxybutyl-ThPP + CO2 (R07601, EC 1.2.4.4). Catalysed by 2-oxoisovalerate dehydrogenase E1 component subunit alpha: bkdAA; 2-oxoisovalerate dehydrogenase E1 component subunit beta: bkdAB.
  Links 3-Methyl-1-hydroxybutyl-ThPP + Enzyme N6-(lipoyl)lysine and Thiamin diphosphate + [Dihydrolipoyllysine-residue (2-methylpropanoyl)transferase] S-(3-methylbutanoyl)dihydrolipoyllysine. 3-Methyl-1-hydroxybutyl-ThPP + Enzyme N6-(lipoyl)lysine <=> [Dihydrolipoyllysine-residue (2-methylpropanoyl)transferase] S-(3-methylbutanoyl)dihydrolipoyllysine + Thiamin diphosphate (R07602, EC 1.2.4.4). Catalysed by 2-oxoisovalerate dehydrogenase E1 component subunit alpha: bkdAA; 2-oxoisovalerate dehydrogenase E1 component subunit beta: bkdAB.
  Links Thiamin diphosphate + (S)-3-Methyl-2-oxopentanoic acid and 2-Methyl-1-hydroxybutyl-ThPP. (S)-3-Methyl-2-oxopentanoic acid + Thiamin diphosphate <=> 2-Methyl-1-hydroxybutyl-ThPP + CO2 (R07603, EC 1.2.4.4). Catalysed by 2-oxoisovalerate dehydrogenase E1 component subunit alpha: bkdAA; 2-oxoisovalerate dehydrogenase E1 component subunit beta: bkdAB.
  Links 2-Methyl-1-hydroxybutyl-ThPP + Enzyme N6-(lipoyl)lysine and Thiamin diphosphate + [Dihydrolipoyllysine-residue (2-methylpropanoyl)transferase] S-(2-methylbutanoyl)dihydrolipoyllysine. 2-Methyl-1-hydroxybutyl-ThPP + Enzyme N6-(lipoyl)lysine <=> [Dihydrolipoyllysine-residue (2-methylpropanoyl)transferase] S-(2-methylbutanoyl)dihydrolipoyllysine + Thiamin diphosphate (R07604, EC 1.2.4.4). Catalysed by 2-oxoisovalerate dehydrogenase E1 component subunit alpha: bkdAA; 2-oxoisovalerate dehydrogenase E1 component subunit beta: bkdAB.
  [Dihydrolipoyllysine-residue succinyltransferase] S-glutaryldihydrolipoyllysine => Enzyme N6-(dihydrolipoyl)lysine + Glutaryl-CoA. Glutaryl-CoA + Enzyme N6-(dihydrolipoyl)lysine <=> CoA + [Dihydrolipoyllysine-residue succinyltransferase] S-glutaryldihydrolipoyllysine (R02571, EC 2.3.1.61). Catalysed by 2-oxoglutarate dehydrogenase E2 component (dihydrolipoamide succinyltransferase): odhB (MUS_2286).
  [Dihydrolipoyllysine-residue succinyltransferase] S-succinyldihydrolipoyllysine => Succinyl-CoA + Enzyme N6-(dihydrolipoyl)lysine. Succinyl-CoA + Enzyme N6-(dihydrolipoyl)lysine <=> CoA + [Dihydrolipoyllysine-residue succinyltransferase] S-succinyldihydrolipoyllysine (R02570, EC 2.3.1.61). Catalysed by 2-oxoglutarate dehydrogenase E2 component (dihydrolipoamide succinyltransferase): odhB.
  (R)-Lipoate => Lipoyl-AMP. ATP + (R)-Lipoate <=> Diphosphate + Lipoyl-AMP (R07770, EC 6.3.1.20). Catalysed by lipoate---protein ligase: yhfJ (MUS_1076).
  Octanoic acid => [Lipoyl-carrier protein E2]-N6-octanoyl-L-lysine. ATP + Octanoic acid + Lipoyl-carrier protein E2 <=> [Lipoyl-carrier protein E2]-N6-octanoyl-L-lysine + AMP + Diphosphate (R12429, EC 6.3.1.20). Catalysed by lipoate---protein ligase: yhfJ.
  (R)-Lipoate => Lipoylprotein. ATP + (R)-Lipoate + Glycine cleavage system H <=> Lipoylprotein + AMP + Diphosphate (R12433, EC 6.3.1.20). Catalysed by lipoate---protein ligase: yhfJ.
  Dihydrolipoate => Dihydrolipoyl-AMP. ATP + Dihydrolipoate <=> Dihydrolipoyl-AMP + Diphosphate (R12434). Catalysed by lipoate---protein ligase: yhfJ.
  (R)-Lipoate => Enzyme N6-(lipoyl)lysine. ATP + (R)-Lipoate + Lipoyl-carrier protein E2 <=> Enzyme N6-(lipoyl)lysine + AMP + Diphosphate (R12449, EC 6.3.1.20). Catalysed by lipoate---protein ligase: yhfJ.

## Modules complete in this genome
  Glycine cleavage system (M00621)
  Pyruvate oxidation, pyruvate => acetyl-CoA (M00307)
  Lipoic acid biosynthesis, animals and bacteria, octanoyl-ACP => dihydrolipoyl-H => dihydrolipoyl-E2 (M00883)
